Pathway: Citrate cycle (TCA cycle) - Lysinibacillus sp. B2A1
KEGG pathway lyb00020
Organism: Lysinibacillus sp. B2A1 (Prokaryotes > Bacteria > Bacilli > Lysinibacillus)
Genes are placed on KEGG's reference pathway by orthology. The organism may not use every step.
Class: Metabolism > Carbohydrate metabolism

The citrate cycle (TCA cycle, Krebs cycle) is an important aerobic pathway for the final steps of the oxidation of carbohydrates and fatty acids. The cycle starts with acetyl-CoA, the activated form of acetate, derived from glycolysis and pyruvate oxidation for carbohydrates and from beta oxidation of fatty acids. The two-carbon acetyl group in acetyl-CoA is transferred to the four-carbon compound of oxaloacetate to form the six-carbon compound of citrate. In a series of reactions two carbons in citrate are oxidized to CO2 and the reaction pathway supplies NADH for use in the oxidative phosphorylation and other metabolic processes. The pathway also supplies important precursor metabolites including 2-oxoglutarate. At the end of the cycle the remaining four-carbon part is transformed back to oxaloacetate. According to the genome sequence data, many organisms seem to lack genes for the full cycle, but contain genes for specific segments.

## Citrate cycle (TCA cycle, Krebs cycle) (module M00009, complete in this genome)
1) Acetyl-CoA + Oxaloacetate <=> Citrate. Citrate + CoA <=> Acetyl-CoA + H2O + Oxaloacetate (R00351, EC 2.3.3.1, 2.3.3.5). Catalysed by citrate synthase: C3943_10210.
2) Citrate <=> Isocitrate. Citrate <=> cis-Aconitate + H2O (R01325, EC 4.2.1.3). Catalysed by aconitate hydratase: acnA (C3943_16040). Then: Isocitrate <=> cis-Aconitate + H2O (R01900, EC 4.2.1.3). Catalysed by aconitate hydratase: acnA. Alternatively: Citrate <=> Isocitrate (R01324, EC 4.2.1.3). Catalysed by aconitate hydratase: acnA.
3) Isocitrate => 2-Oxoglutarate. Isocitrate + NADP+ <=> Oxalosuccinate + NADPH + H+ (R01899, EC 1.1.1.42). Catalysed by isocitrate dehydrogenase: C3943_10215. Then: Oxalosuccinate <=> 2-Oxoglutarate + CO2 (R00268, EC 1.1.1.42). Catalysed by isocitrate dehydrogenase: C3943_10215. Alternatively: Isocitrate + NADP+ <=> 2-Oxoglutarate + CO2 + NADPH + H+ (R00267, EC 1.1.1.42). Catalysed by isocitrate dehydrogenase: C3943_10215.
4) 2-Oxoglutarate + Enzyme N6-(lipoyl)lysine => [Dihydrolipoyllysine-residue succinyltransferase] S-succinyldihydrolipoyllysine. 2-Oxoglutarate + Thiamin diphosphate <=> 3-Carboxy-1-hydroxypropyl-ThPP + CO2 (R00621, EC 1.2.4.2). Catalysed by 2-oxoglutarate dehydrogenase E1 component: C3943_16975. Then: 3-Carboxy-1-hydroxypropyl-ThPP + Enzyme N6-(lipoyl)lysine <=> [Dihydrolipoyllysine-residue succinyltransferase] S-succinyldihydrolipoyllysine + Thiamin diphosphate (R03316, EC 1.2.4.2). Catalysed by 2-oxoglutarate dehydrogenase E1 component: C3943_16975. Alternatively: 2-Oxoglutarate + Enzyme N6-(lipoyl)lysine <=> [Dihydrolipoyllysine-residue succinyltransferase] S-succinyldihydrolipoyllysine + CO2 (R01700, EC 1.2.4.2). Catalysed by 2-oxoglutarate dehydrogenase E1 component: C3943_16975.
5) [Dihydrolipoyllysine-residue succinyltransferase] S-succinyldihydrolipoyllysine <=> Succinyl-CoA + Enzyme N6-(dihydrolipoyl)lysine. Succinyl-CoA + Enzyme N6-(dihydrolipoyl)lysine <=> CoA + [Dihydrolipoyllysine-residue succinyltransferase] S-succinyldihydrolipoyllysine (R02570, EC 2.3.1.61). Catalysed by 2-oxoglutarate dehydrogenase E2 component (dihydrolipoamide succinyltransferase): C3943_16970.
6) Enzyme N6-(dihydrolipoyl)lysine <=> Enzyme N6-(lipoyl)lysine. Enzyme N6-(dihydrolipoyl)lysine + NAD+ <=> Enzyme N6-(lipoyl)lysine + NADH + H+ (R07618, EC 1.8.1.4). Catalysed by dihydrolipoyl dehydrogenase: lpdA (C3943_04710), lpdA (C3943_05180), lpdA (C3943_13755), lpdA (C3943_22930), lpdA (C3943_26650).
  Alternative to steps 4-5: 2-Oxoglutarate <=> Succinyl-CoA. 2 Reduced ferredoxin + Succinyl-CoA + CO2 + 2 H+ <=> 2 Oxidized ferredoxin + 2-Oxoglutarate + CoA (R01197, EC 1.2.7.11, 1.2.7.3). Catalysed by 2-oxoglutarate/2-oxoacid ferredoxin oxidoreductase subunit alpha: C3943_06550; 2-oxoglutarate/2-oxoacid ferredoxin oxidoreductase subunit beta: C3943_06555.
7) Succinyl-CoA <=> Succinate. ATP + Succinate + CoA <=> ADP + Orthophosphate + Succinyl-CoA (R00405, EC 6.2.1.5). Catalysed by succinyl-CoA synthetase alpha subunit: C3943_06055; succinyl-CoA synthetase beta subunit: C3943_06050. Alternatively: Succinyl-CoA + Acetate <=> Acetyl-CoA + Succinate (R10343, EC 2.8.3.18). Catalysed by succinyl-CoA:acetate CoA-transferase: C3943_02550, C3943_09120, C3943_24450.
8) Succinate <=> Fumarate. Quinone + Succinate <=> Hydroquinone + Fumarate (R02164, EC 1.3.5.1). Catalysed by succinate dehydrogenase flavoprotein subunit: C3943_10660; succinate dehydrogenase iron-sulfur subunit: C3943_10665; succinate dehydrogenase cytochrome b subunit: C3943_10655.
9) Fumarate <=> (S)-Malate. (S)-Malate <=> Fumarate + H2O (R01082, EC 4.2.1.2). Catalysed by fumarate hydratase, class I: C3943_23285; fumarate hydratase, class II: fumC (C3943_19075).
10) (S)-Malate => Oxaloacetate. (S)-Malate + NAD+ <=> Oxaloacetate + NADH + H+ (R00342, EC 1.1.1.37). Catalysed by malate dehydrogenase: mdh (C3943_09560), mdh (C3943_10220), mdh (C3943_19215). Alternatively: (S)-Malate + Quinone <=> Oxaloacetate + Hydroquinone (R00361, EC 1.1.5.4). Catalysed by malate dehydrogenase (quinone): C3943_26720.

## Pyruvate oxidation, pyruvate => acetyl-CoA (module M00307, complete in this genome)
1) Pyruvate + Thiamin diphosphate => 2-(alpha-Hydroxyethyl)thiamine diphosphate. Pyruvate + Thiamin diphosphate <=> 2-(alpha-Hydroxyethyl)thiamine diphosphate + CO2 (R00014, EC 1.2.4.1). Catalysed by pyruvate dehydrogenase E1 component subunit alpha: pdhA (C3943_05165); pyruvate dehydrogenase E1 component subunit beta: C3943_05170.
2) 2-(alpha-Hydroxyethyl)thiamine diphosphate + Enzyme N6-(lipoyl)lysine <=> [Dihydrolipoyllysine-residue acetyltransferase] S-acetyldihydrolipoyllysine + Thiamin diphosphate (R03270, EC 1.2.4.1). Catalysed by pyruvate dehydrogenase E1 component subunit alpha: pdhA; pyruvate dehydrogenase E1 component subunit beta: C3943_05170.
3) [Dihydrolipoyllysine-residue acetyltransferase] S-acetyldihydrolipoyllysine <=> Acetyl-CoA + Enzyme N6-(dihydrolipoyl)lysine. Acetyl-CoA + Enzyme N6-(dihydrolipoyl)lysine <=> CoA + [Dihydrolipoyllysine-residue acetyltransferase] S-acetyldihydrolipoyllysine (R02569, EC 2.3.1.12). Catalysed by pyruvate dehydrogenase E2 component (dihydrolipoyllysine-residue acetyltransferase): C3943_05175, C3943_26655.
  Alternative to steps 1-3: Pyruvate => Acetyl-CoA. Pyruvate + CoA + NAD+ <=> Acetyl-CoA + CO2 + NADH + H+ (R00209, EC 1.2.1.104). Catalysed by pyruvate dehydrogenase E1 component subunit alpha: pdhA; pyruvate dehydrogenase E1 component subunit beta: C3943_05170; dihydrolipoyl dehydrogenase: lpdA; pyruvate dehydrogenase E2 component (dihydrolipoyllysine-residue acetyltransferase): C3943_05175, C3943_26655. Alternatively: 2 Reduced ferredoxin + Acetyl-CoA + CO2 + 2 H+ <=> 2 Oxidized ferredoxin + Pyruvate + CoA (R01196, EC 1.2.7.11). Catalysed by 2-oxoglutarate/2-oxoacid ferredoxin oxidoreductase subunit alpha: C3943_06550; 2-oxoglutarate/2-oxoacid ferredoxin oxidoreductase subunit beta: C3943_06555.
4) Enzyme N6-(dihydrolipoyl)lysine <=> Enzyme N6-(lipoyl)lysine. Reaction R07618 (lpdA), as in step 6 of module M00009.

## Further reactions
  Oxaloacetate => Phosphoenolpyruvate. ATP + Oxaloacetate <=> ADP + Phosphoenolpyruvate + CO2 (R00341, EC 4.1.1.49). Catalysed by phosphoenolpyruvate carboxykinase (ATP): pckA (C3943_20475).
  Pyruvate => Oxaloacetate. ATP + Pyruvate + HCO3- <=> ADP + Orthophosphate + Oxaloacetate (R00344, EC 6.4.1.1). Catalysed by pyruvate carboxylase: pyc (C3943_05290), pyc (C3943_19995).

## Compounds on the reference map, across all species
Pyruvate; Acetyl-CoA; 2-Oxoglutarate; Oxaloacetate; Succinate; Thiamin diphosphate; Phosphoenolpyruvate; Succinyl-CoA; Fumarate; (S)-Malate; Citrate; Isocitrate; cis-Aconitate; 2-(alpha-Hydroxyethyl)thiamine diphosphate; Oxalosuccinate; 3-Carboxy-1-hydroxypropyl-ThPP; Enzyme N6-(lipoyl)lysine; Enzyme N6-(dihydrolipoyl)lysine; [Dihydrolipoyllysine-residue succinyltransferase] S-succinyldihydrolipoyllysine; [Dihydrolipoyllysine-residue acetyltransferase] S-acetyldihydrolipoyllysine

## Modules complete in this genome
  Citrate cycle, first carbon oxidation, oxaloacetate => 2-oxoglutarate (M00010)
  Citrate cycle, second carbon oxidation, 2-oxoglutarate => oxaloacetate (M00011)
  Gluconeogenesis, oxaloacetate => fructose-6P (M00003)
  Citrate cycle (TCA cycle, Krebs cycle) (M00009)
  Pyruvate oxidation, pyruvate => acetyl-CoA (M00307)

## Related pathways
  Glycolysis / Gluconeogenesis; Fatty acid biosynthesis; Fatty acid elongation; Fatty acid degradation; Oxidative phosphorylation; Arginine biosynthesis; Alanine, aspartate and glutamate metabolism; Valine, leucine and isoleucine degradation; Tyrosine metabolism; D-Amino acid metabolism; Glyoxylate and dicarboxylate metabolism
